L-proline biosynthesis in Campylobacter massiliensis

Class: Amino-acid biosynthesis. Proteins placed by automatic annotation (unreviewed entries).

Sub-pathway: L-glutamate 5-semialdehyde from L-glutamate
Step 1 of 2: glutamate 5-kinase (EC 2.7.2.11). Genes: proB (H7R39_04790, A0A842J992)
  L-glutamate + ATP = L-glutamyl 5-phosphate + ADP [RHEA:14877]
Step 2 of 2: glutamate-5-semialdehyde dehydrogenase (EC 1.2.1.41). Genes: proA (H7R39_04805, A0A842J8Z1)
  L-glutamate 5-semialdehyde + phosphate + NADP(+) = L-glutamyl 5-phosphate + NADPH + H(+) [RHEA:19541]

Sub-pathway: L-proline from L-glutamate 5-semialdehyde
Step 1 of 1: pyrroline-5-carboxylate reductase (EC 1.5.1.2). Genes: proC (H7R39_04815, A0A842JBY5)
  L-proline + NAD(+) = (S)-1-pyrroline-5-carboxylate + NADH + 2 H(+) [RHEA:14105]
  L-proline + NADP(+) = (S)-1-pyrroline-5-carboxylate + NADPH + 2 H(+) [RHEA:14109]
